Organism: Homo sapiens

Components:
GNB2 (Guanine nucleotide-binding protein G(I)/G(S)/G(T) subunit beta-2, UniProt P62879)
DEFB104A (Beta-defensin 104, UniProt Q8WTQ1)

hu.MAP: huMAP3_03833.1
Evidence: machine learning method evidence used in automatic assertion (ECO:0008004)

Complex: Predicted complex DEFB104A-GNB2
Complex Portal accession: CPX-20775